# Glyma.01G134200 targets

Organism: Glycine max
Source: PlantRegMap
Method: promoter motif matches that lie in conserved elements or pass the FunTFBS conservation filter

Targets with a functional binding site (FunTFBS) (13):
Glyma.07G111000, Glyma.07G237300, Glyma.08G033800, Glyma.10G189100, Glyma.10G260100, Glyma.11G034400, Glyma.12G103600, Glyma.13G050700, Glyma.13G296600, Glyma.14G052800, Glyma.15G228300, Glyma.18G131600, Glyma.19G062300

Targets with a motif in a conserved element (97):
Glyma.01G037700, Glyma.01G037800, Glyma.01G059300, Glyma.01G063700, Glyma.01G143500, Glyma.02G015600, Glyma.02G027000, Glyma.02G027100, Glyma.02G097900, Glyma.02G202200, Glyma.02G234700, Glyma.02G274500, Glyma.03G080600, Glyma.03G145800, Glyma.03G201800, Glyma.03G201900, Glyma.03G259900, Glyma.04G044300, Glyma.04G091200, Glyma.04G143500, Glyma.04G183700, Glyma.04G233800, Glyma.06G182200, Glyma.06G254500, Glyma.07G064800,
Glyma.07G098300, Glyma.07G134800, Glyma.07G230700, Glyma.08G007500, Glyma.08G017400, Glyma.08G105200, Glyma.08G185300, Glyma.08G258700, Glyma.08G280200, Glyma.08G285500, Glyma.08G330400, Glyma.08G357200, Glyma.08G365300, Glyma.09G010400, Glyma.09G016800, Glyma.09G095900, Glyma.09G152300, Glyma.09G162000, Glyma.09G187500, Glyma.09G217700, Glyma.09G274600, Glyma.10G016100, Glyma.10G053800, Glyma.10G074500, Glyma.10G174700,
Glyma.10G296300, Glyma.11G068800, Glyma.11G082400, Glyma.11G157900, Glyma.11G166100, Glyma.12G038500, Glyma.12G039800, Glyma.12G075300, Glyma.12G161600, Glyma.12G170100, Glyma.12G197600, Glyma.12G206000, Glyma.12G228200, Glyma.12G231100, Glyma.13G011200, Glyma.13G011600, Glyma.13G020800, Glyma.13G021800, Glyma.13G022700, Glyma.13G070600, Glyma.13G126100, Glyma.13G164000, Glyma.13G177000, Glyma.13G271800, Glyma.13G294800,
Glyma.14G007700, Glyma.14G073500, Glyma.14G089100, Glyma.14G110500, Glyma.15G145500, Glyma.15G149600, Glyma.15G257800, Glyma.16G121100, Glyma.17G008900, Glyma.17G076100, Glyma.17G217200, Glyma.17G229900, Glyma.17G251500, Glyma.18G058900, Glyma.18G147300, Glyma.18G227600, Glyma.18G228300, Glyma.19G023700, Glyma.19G100200, Glyma.19G196400, Glyma.19G213600, Glyma.19G242500
